Organism: Mediterraneibacter torques. Proteins placed by automatic annotation (unreviewed entries).

Sub-pathway: L-histidine from 5-phospho-alpha-D-ribose 1-diphosphate
Step 1 of 9: ATP phosphoribosyltransferase (EC 2.4.2.17). Genes: hisG (RTSSTS7063_00620, A0A564SV87)
  1-(5-phospho-beta-D-ribosyl)-ATP + diphosphate = 5-phospho-alpha-D-ribose 1-diphosphate + ATP [RHEA:18473]
Step 3 of 9: phosphoribosyl-AMP cyclohydrolase (EC 3.5.4.19); phosphoribosyl-ATP diphosphatase (EC 3.6.1.31). Genes: hisE (RTSSTS7063_00623, A0A564ST23)
  1-(5-phospho-beta-D-ribosyl)-5'-AMP + H2O = 1-(5-phospho-beta-D-ribosyl)-5-[(5-phospho-beta-D-ribosylamino)methylideneamino]imidazole-4-carboxamide [RHEA:20049]
  1-(5-phospho-beta-D-ribosyl)-ATP + H2O = 1-(5-phospho-beta-D-ribosyl)-5'-AMP + diphosphate + H(+) [RHEA:22828]
Step 5 of 9: imidazole glycerol-phosphate synthase (EC 4.3.2.10). Genes: hisF_1 (RTSSTS7063_01187, A0A173W0E1)
  5-[(5-phospho-1-deoxy-D-ribulos-1-ylimino)methylamino]-1-(5-phospho-beta-D-ribosyl)imidazole-4-carboxamide + L-glutamine = D-erythro-1-(imidazol-4-yl)glycerol 3-phosphate + 5-amino-1-(5-phospho-beta-D-ribosyl)imidazole-4-carboxamide + L-glutamate + H(+) [RHEA:24793]
Step 5 of 9: imidazole glycerol-phosphate synthase (EC 4.3.2.10); glutaminase (EC 3.5.1.2). Genes: hisH1 (RTSSTS7063_01186, A0A564TDI8)
  5-[(5-phospho-1-deoxy-D-ribulos-1-ylimino)methylamino]-1-(5-phospho-beta-D-ribosyl)imidazole-4-carboxamide + L-glutamine = D-erythro-1-(imidazol-4-yl)glycerol 3-phosphate + 5-amino-1-(5-phospho-beta-D-ribosyl)imidazole-4-carboxamide + L-glutamate + H(+) [RHEA:24793]
  L-glutamine + H2O = L-glutamate + NH4(+) [RHEA:15889]
Step 6 of 9: imidazoleglycerol-phosphate dehydratase (EC 4.2.1.19). Genes: hisB (RTSSTS7063_00622, A0A564ST74)
  D-erythro-1-(imidazol-4-yl)glycerol 3-phosphate = 3-(imidazol-4-yl)-2-oxopropyl phosphate + H2O [RHEA:11040]
Step 7 of 9: histidinol-phosphate transaminase (EC 2.6.1.9). Genes: hisC (RTSSTS7063_02731, A0A564UNK7)
  L-histidinol phosphate + 2-oxoglutarate = 3-(imidazol-4-yl)-2-oxopropyl phosphate + L-glutamate [RHEA:23744]
Step 8 of 9: histidinol-phosphatase (EC 3.1.3.15). Genes: hisK (RTSSTS7063_01999, A0A564U4K5)
  L-histidinol phosphate + H2O = L-histidinol + phosphate [RHEA:14465]
Step 9 of 9: histidinol dehydrogenase (EC 1.1.1.23). Genes: hisD (RTSSTS7063_00621, A0A174ZMK3)
  L-histidinol + 2 NAD(+) + H2O = L-histidine + 2 NADH + 3 H(+) [RHEA:20641]

Not placed at a step:
Other members. Genes: hisZ (RTSSTS7063_00619, A0A564SU10)

Pathway: L-histidine biosynthesis (amino-acid biosynthesis) in Mediterraneibacter torques.
